A KEGG organism pathway
Organism: Nitrosopumilus zosterae (Prokaryotes > Archaea > Nitrososphaerota > Nitrosopumilus)
The steps and any description are KEGG's general ones. This genome's genes are matched to them by orthology.

Reactions:
  D-Glucose 1-phosphate => dTDP-glucose. dTTP + D-Glucose 1-phosphate <=> Diphosphate + dTDP-glucose (R02328, EC 2.7.7.24). Catalysed by glucose-1-phosphate thymidylyltransferase: NZOSNM25_001966.
  dTDP-glucose => dTDP-4-oxo-6-deoxy-D-glucose. dTDP-glucose <=> dTDP-4-oxo-6-deoxy-D-glucose + H2O (R06513, EC 4.2.1.46). Catalysed by dTDP-glucose 4,6-dehydratase: NZOSNM25_001953.

This pathway is Acarbose and validamycin biosynthesis - Nitrosopumilus zosterae.
KEGG pathway nzt00525
Class: Metabolism > Biosynthesis of other secondary metabolites
